# Arhgef19
Organism: Mus musculus (translated from human by orthology)
Identifier: Q8BWA8
Protein name: Rho guanine nucleotide exchange factor 19

Regulation collected from pathway and interaction resources:
1. Grhl3 (Grainyhead-like protein 3 homolog) activates Arhgef19 [SPIKE; PMID 20643356]
2. Binding partners, no direction known: Dvl1 [DOMINO, SPIKE; PMID 18256687]